Organism: Pseudomyxococcus hansupus. Proteins placed by automatic annotation (unreviewed entries).

Sub-pathway: L-homoserine from L-aspartate
Step 1 of 3: aspartate kinase (EC 2.7.2.4). Genes: A176_003458 (A0A0H4WSU6), A176_002007 (A0A0H4WUW2)
  L-aspartate + ATP = 4-phospho-L-aspartate + ADP [RHEA:23776]
Step 1 of 3: aspartate kinase (EC 2.7.2.4); homoserine dehydrogenase (EC 1.1.1.3). Genes: A176_004771 (A0A0H4WYH8), A176_006006 (A0A0H4X1R6)
  L-aspartate + ATP = 4-phospho-L-aspartate + ADP [RHEA:23776]
  L-homoserine + NAD(+) = L-aspartate 4-semialdehyde + NADH + H(+) [RHEA:15757]
  L-homoserine + NADP(+) = L-aspartate 4-semialdehyde + NADPH + H(+) [RHEA:15761]

Sub-pathway: L-methionine from L-homocysteine (MetH route)
Step 1 of 1: methionine synthase (EC 2.1.1.13). Genes: A176_005020 (A0A0H4X2N1)
  (6S)-5-methyl-5,6,7,8-tetrahydrofolate + L-homocysteine = (6S)-5,6,7,8-tetrahydrofolate + L-methionine [RHEA:11172]

Sub-pathway: O-acetyl-L-homoserine from L-homoserine
Step 1 of 1: homoserine O-acetyltransferase (EC 2.3.1.31). Genes: metXA (A176_000994, A0A0H4X8C4)
  L-homoserine + acetyl-CoA = O-acetyl-L-homoserine + CoA [RHEA:13701]

Not placed at a step:
Other members. Genes: A176_003956 (A0A0H4WW60)

Pathway: L-methionine biosynthesis via de novo pathway (amino-acid biosynthesis) in Pseudomyxococcus hansupus.
